Urea cycle in Blautia faecis ERR2221099
Subsystem of AGORA2 Blautia faecis ERR2221099, a genome-scale metabolic model of Blautia faecis ERR2221099, version 2.01. It holds 8 reactions and 10 genes.

reaction | equation | compartment | EC | gene rule | PMID
ACGS: N-acetylglutamate synthase | Acetyl-CoA + L-glutamate → N-acetyl-L-glutamate(2-) + CoA + H+ | cytosol | 2.3.1.1 | ERR2221099.contigs.RAST.CDS.463 | -
ACODAr: Acetylornithine deacetylase, reversible | N(2)-acetyl-L-ornithine + H2O ⇌ Acetate + Ornithine | cytosol | 3.5.1.14, 3.5.1.16 | ERR2221099.contigs.RAST.CDS.2036 or ERR2221099.contigs.RAST.CDS.1502 or ERR2221099.contigs.RAST.CDS.738 | -
OCBT: ornithine carbamoyltransferase | Carbamoyl phosphate + Ornithine ⇌ L-citrulline + H+ + phosphate | cytosol | 2.1.3.3 | ERR2221099.contigs.RAST.CDS.1503 or ERR2221099.contigs.RAST.CDS.743 | -
ORNDC: Ornithine Decarboxylase | H+ + Ornithine → CO2 + Putrescine | cytosol | 4.1.1.17 | ERR2221099.contigs.RAST.CDS.550 | -
SPMS: Spermidine Synthase | S-Adenosylmethioninamine + Putrescine → 5-Methylthioadenosine + H+ + Spermidine | cytosol | 2.5.1.16 | ERR2221099.contigs.RAST.CDS.1362 | -
AGPR: N-acetyl-g-glutamyl-phosphate reductase | 2-acetamido-5-oxopentanoate + NADP+ + phosphate ⇌ N-acetyl-L-gamma-glutamyl phosphate(3-) + H+ + NADPH | cytosol | 1.2.1.38 | ERR2221099.contigs.RAST.CDS.462 | -
ARGN: Arginase | L-arginine + H2O → Ornithine + Urea | cytosol | 3.5.3.1 | ERR2221099.contigs.RAST.CDS.2370 | -
G5SADs: L-Glutamate 5-Semialdehyde Dehydratase (Spontaneous) | L-Glutamate 5-semialdehyde → 1-Pyrroline-5-carboxylate + H2O + H+ | cytosol | - | - | -

Genes: ERR2221099.contigs.RAST.CDS.463, ERR2221099.contigs.RAST.CDS.2036, ERR2221099.contigs.RAST.CDS.1502, ERR2221099.contigs.RAST.CDS.738, ERR2221099.contigs.RAST.CDS.462, ERR2221099.contigs.RAST.CDS.2370, ERR2221099.contigs.RAST.CDS.1503, ERR2221099.contigs.RAST.CDS.743, ERR2221099.contigs.RAST.CDS.550, ERR2221099.contigs.RAST.CDS.1362